Lipid metabolism > fatty acid metabolism > acetyl-CoA generation > plastidial pyruvate dehydrogenase complex > E1 pyruvate dehydrogenase subcomplex
Zea mays, MapMan bin assignment (MapMan store resource 537)

Identifier: 5.1.2.2.1
Parent bin: Lipid metabolism > fatty acid metabolism > acetyl-CoA generation > plastidial pyruvate dehydrogenase complex
Child terms with annotated genes: Lipid metabolism > fatty acid metabolism > acetyl-CoA generation > plastidial pyruvate dehydrogenase complex > E1 pyruvate dehydrogenase subcomplex > subunit alpha (1); Lipid metabolism > fatty acid metabolism > acetyl-CoA generation > plastidial pyruvate dehydrogenase complex > E1 pyruvate dehydrogenase subcomplex > subunit beta (2)

Lipid metabolism > fatty acid metabolism > acetyl-CoA generation > plastidial pyruvate dehydrogenase complex > E1 pyruvate dehydrogenase subcomplex > subunit alpha (1):
LOC100272834

Lipid metabolism > fatty acid metabolism > acetyl-CoA generation > plastidial pyruvate dehydrogenase complex > E1 pyruvate dehydrogenase subcomplex > subunit beta (2):
LOC100282233, LOC100284103
